A KEGG organism pathway
Organism: Affinirhizobium gouqiense SSA5.23
The steps and any description are KEGG's general ones. This genome's genes are matched to them by orthology.
Only part of this genome's gene assignments is listed here.

## Reactions
Enzyme N6-(dihydrolipoyl)lysine => Enzyme N6-(lipoyl)lysine. Enzyme N6-(dihydrolipoyl)lysine + NAD+ <=> Enzyme N6-(lipoyl)lysine + NADH + H+ (R07618, EC 1.8.1.4). Catalysed by dihydrolipoyl dehydrogenase: lpdA (QTJ18_12520), lpdA (QTJ18_20085).
(R)-Methylmalonyl-CoA <=> Succinyl-CoA (R00833, EC 5.4.99.2). Catalysed by methylmalonyl-CoA mutase: scpA (QTJ18_19890).
(S)-3-Hydroxyisobutyrate <=> (S)-Methylmalonate semialdehyde. (S)-3-Hydroxyisobutyrate + NAD+ <=> (S)-Methylmalonate semialdehyde + NADH + H+ (R05066, EC 1.1.1.31). Catalysed by 3-hydroxyisobutyrate dehydrogenase: mmsB (QTJ18_04430).

The pathway described above: Valine, leucine and isoleucine degradation - Affinirhizobium gouqiense SSA5.23
KEGG pathway agou00280
Class: Metabolism > Amino acid metabolism
